One subsystem of 319707.12 (emmamglass/ProbioticsAndWomensHealth), a genome-scale metabolic model of Mycolicibacterium aubagnense: 24 reactions and 115 genes.
The model file names no subsystems; reactions are grouped by the subsystem or pathway that their identifiers have in BiGG, VMH, KEGG or MetaCyc, so a group may be only a fragment of its pathway.
The model names genes by KEGG entries, such as mdx:BTO20_31090. These are probably homologs, not this organism's own genes.

reaction | equation | compartment | EC | gene rule | PMID
(S)-3-Hydroxyisobutyryl-CoA hydro-lyase | Methacrylyl-CoA + H2O ⇌ (S)-3-Hydroxyisobutyryl-CoA | cytosol | 4.2.1.17 | mdx:BTO20_31090 or mgro:FZ046_18455 or myv:G155_24180 or mgro:FZ046_04420 or mft:XA26_11260 or dex:HWD60_13890 or spse:SULPSESMR1_04132 or myv:G155_26220 or mgro:FZ046_24720 or mgi:Mflv_2036 or myv:G155_11180 or msm:MSMEG_5185 or mjd:JDM601_3397 or myv:G155_07005 or mgro:FZ046_23880 or mva:Mvan_4253 or sdf:ACG33_12435 or myn:MyAD_22515 or mrh:MycrhN_6066 or mdr:MDOR_29210 or mye:AB431_01850 or mgro:FZ046_10940 or myv:G155_24340 or mdx:BTO20_22480 or msm:MSMEG_1390 | -
Unsaturated Acyl-Coa Hydratase | 2-methyl-3-hydroxy-butyryl-CoA ⇌ Tiglyl-CoA + H2O | cytosol | 4.2.1.17 | mdx:BTO20_31090 or mgro:FZ046_18455 or myv:G155_24180 or mgro:FZ046_04420 or mft:XA26_11260 or dex:HWD60_13890 or spse:SULPSESMR1_04132 or myv:G155_26220 or mgro:FZ046_24720 or mgi:Mflv_2036 or myv:G155_11180 or msm:MSMEG_5185 or mjd:JDM601_3397 or myv:G155_07005 or mgro:FZ046_23880 or mva:Mvan_4253 or sdf:ACG33_12435 or myn:MyAD_22515 or mrh:MycrhN_6066 or mdr:MDOR_29210 or mye:AB431_01850 or mgro:FZ046_10940 or myv:G155_24340 or mdx:BTO20_22480 or msm:MSMEG_1390 | -
Isovaleryl-Coa Dehydrogenase | Isovaleryl-CoA + FAD ⇌ FADH2 + Dimethylacryloyl-CoA | cytosol | 1.3.8.4, 1.3.99.10, 1.3.99.3 | rpa:RPA4798 or bic:LMTR13_05485 or mft:XA26_04840 or fre:Franean1_4497 or reh:H16_B0722 or myv:G155_00435 or rpa:RPA4799 or mmc:Mmcs_4305 or myn:MyAD_09405 or nsl:BOX37_15480 or mxe:MYXE_10820 or psed:DM292_18140 or mmi:MMAR_3982 or rha:RHA1_ro10306 or rpa:RPA1709 or psee:FRP1_20730 or fal:FRAAL2621 or rpt:Rpal_1908 or eke:EK0264_09235 or pseq:AD006_28220 or rrt:4535765_04662 or boz:DBV39_08730 or rpa:RPA1710 or rca:Rcas_1889 or bxe:Bxe_C0702 or mphl:MPHLCCUG_03776 or mmm:W7S_11320 or sand:H3309_14440 or mgro:FZ046_21345 or mcb:Mycch_3639 or mcb:Mycch_0244 or psey:GU243_03785 or tpr:Tpau_1860 or pseh:XF36_10175 or mdx:BTO20_29120 or mdx:BTO20_24890 or rpe:RPE_3823 or myn:MyAD_15775 | -
Enoyl-Coa Hydratase, 3-Hydroxyisovaleryl-Coa Forming | Dimethylacryloyl-CoA + H2O ⇌ 3-Hydroxyisovaleryl-CoA | cytosol | 4.2.1.17 | mdx:BTO20_31090 or mgro:FZ046_18455 or myv:G155_24180 or mgro:FZ046_04420 or mft:XA26_11260 or dex:HWD60_13890 or spse:SULPSESMR1_04132 or myv:G155_26220 or mgro:FZ046_24720 or mgi:Mflv_2036 or myv:G155_11180 or msm:MSMEG_5185 or mjd:JDM601_3397 or myv:G155_07005 or mgro:FZ046_23880 or mva:Mvan_4253 or sdf:ACG33_12435 or myn:MyAD_22515 or mrh:MycrhN_6066 or mdr:MDOR_29210 or mye:AB431_01850 or mgro:FZ046_10940 or myv:G155_24340 or mdx:BTO20_22480 or msm:MSMEG_1390 | -
Beta-Methylcrotonyl-Coa Carboxylase | ATP + H2CO3 + Dimethylacryloyl-CoA → ADP + Phosphate + H+ + 3-Methylglutaconyl-CoA | cytosol | 6.4.1.4 | pbf:CFX0092_A2467 or mrh:MycrhN_4088 | -
Methylglutaconyl-Coa Hydratase | HMG-CoA ⇌ 3-Methylglutaconyl-CoA + H2O | cytosol | 4.2.1.18 | vff:VITFI_CDS2822 | -
3-Hydroxy-2-methylpropanoate:NAD+ oxidoreductase | (2R)-3-hydroxy-2-methylpropanoate + NAD ⇌ NADH + H+ + (2S)-2-methyl-3-oxopropanoate | cytosol | 1.1.1.31, 1.1.1.35 | mdx:BTO20_28110 or tbi:Tbis_2099 or mpa:MAP_0604 or mft:XA26_11260 or mgo:AFA91_16525 or blut:EW640_11700 or now:GBF35_33965 or agg:C1N71_08175 | -
Methylmalonate-Semialdehyde Dehydrogenase (Acylating) | (2S)-2-methyl-3-oxopropanoate + NAD + CoA ⇌ NADH + CO2 + Propionyl-CoA | cytosol | 1.2.1.27 | mmc:Mmcs_0348 or myn:MyAD_06855 | -
Propionyl-Coa Carboxylase | ATP + Propionyl-CoA + H2CO3 → D-methylmalonyl-CoA + ADP + Phosphate + H+ | cytosol | 6.4.1.3 | myn:MyAD_22005 or msa:Mycsm_04393 or mphl:MPHLCCUG_03394 or rbm:TEF_07015 or cde:CDHC02_2072 or mva:Mvan_1664 or mye:AB431_07710 | -
Methylmalonyl-Coa Epimerase | L-methylmalonyl-CoA ⇌ D-methylmalonyl-CoA | cytosol | 5.1.99.1 | dch:SY84_00305 or msm:MSMEG_4921 or mmc:Mmcs_2857 | -
Acetyl-Coa C-Acyltransferase | 2-Methylacetoacetyl-CoA + CoA ⇌ Acetyl-CoA + Propionyl-CoA | cytosol | 2.3.1.16, 2.3.1.9 | mft:XA26_28200 or mcb:Mycch_3645 or myv:G155_23055 or myv:G155_22575 or mmc:Mmcs_1769 or mabb:MASS_2887 | -
Valine Transaminase | 2-Oxoglutarate + L-Valine ⇌ L-Glutamate + 3-Methyl-2-oxobutanoate | cytosol | 2.6.1.42, 2.6.1.6 | mye:AB431_18880 | -
Isoleucine Transaminase | L-Isoleucine + 2-Oxoglutarate ⇌ L-Glutamate + 3MOP | cytosol | 2.6.1.42 | mye:AB431_18880 | -
BRANCHED-CHAINAMINOTRANSFERLEU-RXN | L-Leucine + 2-Oxoglutarate ⇌ L-Glutamate + 4MOP | cytosol | 2.6.1.42, 2.6.1.6, 2.6.1.67 | mye:AB431_18880 | -
L-3-Amino-isobutanoate:2-oxoglutarate aminotransferase | L-3-Amino-isobutyrate + 2-Oxoglutarate ⇌ L-Glutamate + 3-Oxo-2-methylpropanoate | cytosol | 2.6.1.22 | mste:MSTE_04382 | -
(S)-Methylmalonate semialdehyde:NAD+ oxidoreductase | H2O + NAD + 3-Oxo-2-methylpropanoate ⇌ Methylmalonate + NADH + 2 H+ | cytosol | 1.2.1.3 | mter:4434518_03495 or mdx:BTO20_34820 or mnv:MNVI_29360 or mpa:MAP_1658 or mcht:MCHIJ_20770 or mphl:MPHLCCUG_03719 or bxe:Bxe_A0172 or mgro:FZ046_12905 or mhas:MHAS_04151 or mcb:Mycch_2488 or mthn:4412656_00421 | -
3-methyl-2-oxobutanoate dehydrogenase, 4-Methyl-2-oxopentanoate transforming | 4MOP + TPP + H+ ⇌ 3-Methyl-1-hydroxybutyl-TPP + CO2 | cytosol | 1.2.4.4 | sta:STHERM_c19760 or vbl:L21SP4_02476 or phm:PSMK_10410 | -
3-methyl-2-oxobutanoate dehydrogenase, 3-Methyl-2-oxopentanoate transforming | 3MOP + TPP + H+ ⇌ 2-Methyl-1-hydroxybutyl-TPP + CO2 | cytosol | 1.2.4.4 | sta:STHERM_c19760 or vbl:L21SP4_02476 or phm:PSMK_10410 | -
3-methyl-2-oxobutanoate dehydrogenase | TPP + H+ + 3-Methyl-2-oxobutanoate ⇌ CO2 + 2-Methyl-1-hydroxypropyl-TPP | cytosol | 1.2.4.4 | sta:STHERM_c19760 or vbl:L21SP4_02476 or phm:PSMK_10410 | -
3-methyl-2-oxobutanoate dehydrogenase, 2-Methyl-1-hydroxypropyl-ThPP transforming | 2-Methyl-1-hydroxypropyl-TPP + Lipoamide ⇌ TPP + S-(2-Methylpropionyl)-dihydrolipoamide | cytosol | 1.2.4.4 | sta:STHERM_c19760 or vbl:L21SP4_02476 or phm:PSMK_10410 | -
Dihydrolipoyllysine-Residue (2-Methylpropanoyl)Transferase, Isobutyryl-Coa Forming | CoA + S-(2-Methylpropionyl)-dihydrolipoamide ⇌ Dihydrolipoamide + Isobutyryl-CoA | cytosol | 2.3.1.168 | sali:L593_08510 | -
L-Valine:NAD+ oxidoreductase(deaminating) | H2O + NAD + L-Valine ⇌ NADH + NH3 + H+ + 3-Methyl-2-oxobutanoate | cytosol | 1.4.1.-, 1.4.1.23, 1.4.1.9 | myv:G155_25940 | -
(2S,3S)-3-hydroxy-2-methylbutanoyl-CoA:NAD+ oxidoreductase | NAD + 2-methyl-3-hydroxy-butyryl-CoA ⇌ NADH + H+ + 2-Methylacetoacetyl-CoA | cytosol | 1.1.1.178, 1.1.1.35 | vpn:A21D_02478 or sale:EPH95_16455 or mft:XA26_11260 | -
(R)-Methylmalonyl-Coa Coa-Carbonylmutase | L-methylmalonyl-CoA ⇌ Succinyl-CoA | cytosol | 5.4.99.2 | mrh:MycrhN_5273 or msm:MSMEG_3159 or mphl:MPHLCCUG_03825 or mgi:Mflv_2387 | -

Genes: mdx:BTO20_31090, mgro:FZ046_18455, myv:G155_24180, mgro:FZ046_04420, mft:XA26_11260, dex:HWD60_13890, spse:SULPSESMR1_04132, myv:G155_26220, mgro:FZ046_24720, mgi:Mflv_2036, myv:G155_11180, msm:MSMEG_5185, mjd:JDM601_3397, myv:G155_07005, mgro:FZ046_23880, mva:Mvan_4253, sdf:ACG33_12435, myn:MyAD_22515, mrh:MycrhN_6066, mdr:MDOR_29210, mye:AB431_01850, mgro:FZ046_10940, myv:G155_24340, mdx:BTO20_22480, msm:MSMEG_1390, rpa:RPA4798, bic:LMTR13_05485, mft:XA26_04840, fre:Franean1_4497, reh:H16_B0722, myv:G155_00435, rpa:RPA4799, mmc:Mmcs_4305, myn:MyAD_09405, nsl:BOX37_15480, mxe:MYXE_10820, psed:DM292_18140, mmi:MMAR_3982, rha:RHA1_ro10306, rpa:RPA1709, psee:FRP1_20730, fal:FRAAL2621, rpt:Rpal_1908, eke:EK0264_09235, pseq:AD006_28220, rrt:4535765_04662, boz:DBV39_08730, rpa:RPA1710, rca:Rcas_1889, bxe:Bxe_C0702, mphl:MPHLCCUG_03776, mmm:W7S_11320, sand:H3309_14440, mgro:FZ046_21345, mcb:Mycch_3639, mcb:Mycch_0244, psey:GU243_03785, tpr:Tpau_1860, pseh:XF36_10175, mdx:BTO20_29120, mdx:BTO20_24890, rpe:RPE_3823, myn:MyAD_15775, mmc:Mmcs_0348, myn:MyAD_06855, mdx:BTO20_28110, tbi:Tbis_2099, mpa:MAP_0604, mgo:AFA91_16525, blut:EW640_11700, now:GBF35_33965, agg:C1N71_08175, myn:MyAD_22005, msa:Mycsm_04393, mphl:MPHLCCUG_03394, rbm:TEF_07015, cde:CDHC02_2072, mva:Mvan_1664, mye:AB431_07710, mft:XA26_28200, mcb:Mycch_3645, myv:G155_23055, myv:G155_22575, mmc:Mmcs_1769, mabb:MASS_2887, sta:STHERM_c19760, vbl:L21SP4_02476, phm:PSMK_10410, vff:VITFI_CDS2822, dch:SY84_00305, msm:MSMEG_4921, mmc:Mmcs_2857, mter:4434518_03495, mdx:BTO20_34820, mnv:MNVI_29360, mpa:MAP_1658, mcht:MCHIJ_20770, mphl:MPHLCCUG_03719, bxe:Bxe_A0172, mgro:FZ046_12905, mhas:MHAS_04151, mcb:Mycch_2488, mthn:4412656_00421, mye:AB431_18880, vpn:A21D_02478, sale:EPH95_16455, mrh:MycrhN_5273, msm:MSMEG_3159, mphl:MPHLCCUG_03825, mgi:Mflv_2387, myv:G155_25940, mste:MSTE_04382, sali:L593_08510, pbf:CFX0092_A2467, mrh:MycrhN_4088

Subsystem: Valine, leucine and isoleucine degradation